One subsystem of EMBL GEMs Desulfovibrio inopinatus DSM 10711, a genome-scale metabolic model of Desulfovibrio inopinatus DSM 10711: 62 reactions and 5 genes.
The model file names no subsystems; reactions are grouped by the subsystem or pathway that their identifiers have in BiGG, VMH, KEGG or MetaCyc, so a group may be only a fragment of its pathway.

1. LalaDgluMdap (tripeptide) transport via diffusion (extracellular to periplasm)
   L-alanine-D-glutamate-meso-2,6-diaminoheptanedioate [extracellular space] <=> L-alanine-D-glutamate-meso-2,6-diaminoheptanedioate [periplasm]

2. Acetate transport via diffusion (extracellular to periplasm)
   Acetate [extracellular space] <=> Acetate [periplasm]
   Genes: WP_027185459.1 or WP_034640846.1

3. GlcNAc-anhMurNAc transport via diffusion (extracellular to periplasm)
   N-Acetyl-D-glucosamine(anhydrous)N-Acetylmuramic acid [extracellular space] <=> N-Acetyl-D-glucosamine(anhydrous)N-Acetylmuramic acid [periplasm]

4. Arsenite transport via diffusion (extracellular to periplasm)
   Arsenite [extracellular space] <=> Arsenite [periplasm]

5. L-aspartate transport via diffusion (extracellular to periplasm)
   L-Aspartate [extracellular space] <=> L-Aspartate [periplasm]

6. Butanesulfonate transport via diffusion (extracellular to periplasm)
   Butanesulfonate [extracellular space] <=> Butanesulfonate [periplasm]
   Genes: WP_027185459.1 or WP_034640846.1

7. Butyrate transport via diffusion (extracellular to periplasm)
   Butyrate (n-C4:0) [extracellular space] <=> Butyrate (n-C4:0) [periplasm]
   Genes: WP_027185459.1 or WP_034640846.1

8. Calcium (Ca+2) transport via diffusion (extracellular to periplasm), EC 3.6.3.8
   Calcium [extracellular space] <=> Calcium [periplasm]
   Genes: WP_027185459.1 or WP_034640846.1

9. Cadmium (Cd+2) transport via diffusion (extracellular to periplasm)
   Cadmium [extracellular space] <=> Cadmium [periplasm]
   Genes: WP_027185459.1 or WP_034640846.1

10. Chloride (Cl-1) transport via diffusion (extracellular to periplasm)
   Chloride [extracellular space] <=> Chloride [periplasm]
   Genes: WP_027185459.1 or WP_034640846.1

11. CO2 transport via diffusion (extracellular to periplasm)
   CO2 [extracellular space] <=> CO2 [periplasm]
   Genes: WP_027185459.1 or WP_034640846.1

12. Cobalt (Co+2) transport via diffusion (extracellular to periplasm)
   Co2+ [extracellular space] <=> Co2+ [periplasm]
   Genes: WP_027185459.1 or WP_034640846.1

13. Copper (Cu+2) transport via diffusion (extracellular to periplasm)
   Cu2+ [extracellular space] <=> Cu2+ [periplasm]
   Genes: WP_027185459.1 or WP_034640846.1

14. Decanoate transport via diffusion (extracellular to periplasm)
   Decanoate (n-C10:0) [extracellular space] <=> Decanoate (n-C10:0) [periplasm]

15. Ethanol transport via diffusion (extracellular to periplasm)
   Ethanol [extracellular space] <=> Ethanol [periplasm]
   Genes: WP_027185459.1 or WP_034640846.1

16. Iron (II) transport via diffusion (extracellular to periplasm)
   Fe2+ [extracellular space] <=> Fe2+ [periplasm]
   Genes: WP_027185459.1 or WP_034640846.1

17. Formamide transport via diffusion extracellular to periplasm
   Formamide [extracellular space] <=> Formamide [periplasm]

18. Formate transport via diffusion (extracellular to periplasm)
   Formate [extracellular space] <=> Formate [periplasm]
   Genes: WP_027185459.1 or WP_034640846.1

19. D-fructose transport via diffusion (extracellular to periplasm)
   D-Fructose [extracellular space] <=> D-Fructose [periplasm]

20. Glycero-3-phosphoethanolamine transport via diffusion (extracellular to periplasm)
   Sn-Glycero-3-phosphoethanolamine [extracellular space] <=> Sn-Glycero-3-phosphoethanolamine [periplasm]

21. Beta D-galactose transport via diffusion (extracellular to periplasm)
   Beta D-Galactose [extracellular space] <=> Beta D-Galactose [periplasm]

22. Glucose transport via diffusion (extracellular to periplasm)
   D-Glucose [extracellular space] <=> D-Glucose [periplasm]
   Genes: WP_051261470.1

23. D-glucuronat transport via diffusion (extracellular to periplasm)
   D-Glucuronate [extracellular space] <=> D-Glucuronate [periplasm]
   Genes: WP_027185459.1 or WP_034640846.1

24. L-glutamine transport via diffusion (extracellular to periplasm)
   L-Glutamine [extracellular space] <=> L-Glutamine [periplasm]

25. Glycerol transport via diffusion (extracellular to periplasm)
   Glycerol [extracellular space] <=> Glycerol [periplasm]
   Genes: WP_027185459.1 or WP_034640846.1

26. H2O transport via diffusion (extracellular to periplasm)
   H2O [extracellular space] <=> H2O [periplasm]
   Genes: WP_027185459.1 or WP_034640846.1 or WP_051261760.1 (can also be spontaneous)

27. H2s transport via diffusion (extracellular to periplasm)
   Hydrogen sulfide [extracellular space] <=> Hydrogen sulfide [periplasm]

28. Hydrogen transport via diffusion (extracellular to periplasm)
   H2 [extracellular space] <=> H2 [periplasm]
   Genes: WP_027185459.1 or WP_034640846.1

29. L-histidine transport via diffusion (extracellular to periplasm)
   L-Histidine [extracellular space] <=> L-Histidine [periplasm]

30. 3-(3-hydroxyphenyl)propionate transport via diffusion (extracellular to periplasm)
   3-(3-hydroxy-phenyl)propionate [extracellular space] <=> 3-(3-hydroxy-phenyl)propionate [periplasm]

31. Proton transport via diffusion (extracellular to periplasm)
   H+ [extracellular space] <=> H+ [periplasm]
   Genes: WP_027185459.1 or WP_034640846.1

32. Hexanoate transport via diffusion (extracellular to periplasm)
   Hexanoate (n-C6:0) [extracellular space] <=> Hexanoate (n-C6:0) [periplasm]

33. Hypoxanthine transport via diffusion (extracellular to periplasm)
   Hypoxanthine [extracellular space] <=> Hypoxanthine [periplasm]
   Genes: WP_027185459.1 or WP_034640846.1

34. L-isoleucine transport via diffusion (extracellular to periplasm)
   L-Isoleucine [extracellular space] <=> L-Isoleucine [periplasm]
   Genes: WP_027185459.1 or WP_034640846.1

35. Potassium transport via diffusion (extracellular to periplasm)
   Potassium [extracellular space] <=> Potassium [periplasm]
   Genes: WP_027185459.1 or WP_034640846.1

36. L-leucine transport via diffusion (extracellular to periplasm)
   L-Leucine [extracellular space] <=> L-Leucine [periplasm]
   Genes: WP_027185459.1 or WP_034640846.1

37. L-lysine transport via diffusion (extracellular to periplasm)
   L-Lysine [extracellular space] <=> L-Lysine [periplasm]
   Genes: WP_027185459.1 or WP_034640846.1

38. Methanol transport via diffusion (extracellular to periplasm)
   Methanol [extracellular space] <=> Methanol [periplasm]
   Genes: WP_027185459.1 or WP_034640846.1

39. Magnesium (Mg+2) transport via diffusion (extracellular to periplasm)
   Magnesium [extracellular space] <=> Magnesium [periplasm]
   Genes: WP_027185459.1 or WP_034640846.1

40. Manganese (Mn+2) transport via diffusion (extracellular to periplasm)
   Mn2+ [extracellular space] <=> Mn2+ [periplasm]
   Genes: WP_027185459.1 or WP_034640846.1

41. Methanesulfonate transport via diffusion (extracellular to periplasm)
   Methanesulfonate [extracellular space] <=> Methanesulfonate [periplasm]
   Genes: WP_027185459.1 or WP_034640846.1

42. Nitrious oxide transport via diffusion (extracellular to periplasm)
   Nitrous oxide [extracellular space] <=> Nitrous oxide [periplasm]

43. Sodium transport via diffusion (extracellular to periplasm)
   Sodium [extracellular space] <=> Sodium [periplasm]
   Genes: WP_027185459.1 or WP_034640846.1

44. Ammonia transport via diffusion (extracellular to periplasm)
   Ammonium [extracellular space] <=> Ammonium [periplasm]
   Genes: WP_027185459.1 or WP_034640846.1 (can also be spontaneous)

45. Nickel transport via diffusion (extracellular to periplasm)
   Nickel [extracellular space] <=> Nickel [periplasm]
   Genes: WP_027185459.1 or WP_034640846.1

46. Nitrite transport via diffusion (extracellular to periplasm)
   Nitrite [extracellular space] <=> Nitrite [periplasm]
   Genes: WP_027185459.1 or WP_034640846.1

47. Nitrate transport via diffusion (extracellular to periplasm)
   Nitrate [extracellular space] <=> Nitrate [periplasm]
   Genes: WP_027185459.1 or WP_034640846.1

48. Octanoate transport via diffusion (extracellular to periplasm)
   Octanoate (n-C8:0) [extracellular space] <=> Octanoate (n-C8:0) [periplasm]

49. L-phenylalanine transport via diffusion (extracellular to periplasm)
   L-Phenylalanine [extracellular space] <=> L-Phenylalanine [periplasm]

50. Phosphate transport via diffusion (extracellular to periplasm)
   Phosphate [extracellular space] <=> Phosphate [periplasm]
   Genes: WP_027185459.1 or WP_034640846.1

51. Propionate transport via diffusion
   Propionate (n-C3:0) [extracellular space] <=> Propionate (n-C3:0) [periplasm]
   Genes: WP_027185459.1 or WP_034640846.1

52. Putrescine transport via diffusion (extracellular to periplasm)
   Putrescine [extracellular space] <=> Putrescine [periplasm]

53. Pyruvate transport via diffusion (extracellular to periplasm)
   Pyruvate [extracellular space] <=> Pyruvate [periplasm]
   Genes: WP_027185459.1 or WP_034640846.1

54. Ribose transport via diffusion (extracellular to periplasm)
   D-Ribose [extracellular space] <=> D-Ribose [periplasm]

55. Sulfite transport via diffusion (extracellular to periplasm)
   Sulfite [extracellular space] <=> Sulfite [periplasm]
   Genes: WP_027185459.1 or WP_034640846.1

56. Sulfate transport via diffusion (extracellular to periplasm)
   Sulfate [extracellular space] <=> Sulfate [periplasm]
   Genes: WP_027185459.1 or WP_034640846.1

57. L-threonine transport via diffusion (extracellular to periplasm)
   L-Threonine [extracellular space] <=> L-Threonine [periplasm]

58. Thiosulfate transport via diffusion (extracellular to periplasm)
   Thiosulfate [extracellular space] <=> Thiosulfate [periplasm]
   Genes: WP_027185459.1 or WP_034640846.1

59. Urea transport via diffusion (extracellular to periplasm)
   Urea [extracellular space] <=> Urea [periplasm]
   Genes: WP_084448714.1

60. L-valine transport via diffusion (extracellular to periplasm)
   L-Valine [extracellular space] <=> L-Valine [periplasm]
   Genes: WP_027185459.1 or WP_034640846.1

61. D-xylose transport via diffusion (extracellular to periplasm)
   D-Xylose [extracellular space] <=> D-Xylose [periplasm]

62. Zinc (Zn+2) transport via diffusion (extracellular to periplasm)
   Zinc [extracellular space] <=> Zinc [periplasm]
   Genes: WP_027185459.1 or WP_034640846.1

Genes: WP_027185459.1, WP_034640846.1, WP_051261470.1, WP_051261760.1, WP_084448714.1

Subsystem: Transport, Outer Membrane Porin